GMP biosynthesis in Oceanomicrobium pacificus

Class: Purine metabolism. Proteins placed by automatic annotation (unreviewed entries).

Sub-pathway: GMP from XMP (L-Gln route)
Step 1 of 1: GMP synthase (glutamine-hydrolyzing) (EC 6.3.5.2). Genes: guaA (GSH16_12120, A0A6B0TYU1)
  XMP + L-glutamine + ATP + H2O = GMP + L-glutamate + AMP + diphosphate + 2 H(+) [RHEA:11680]
